Organism: Oryza sativa ssp. indica
Source: MapMan bin assignment (PLAZA 5.0)

Precursor polypeptide (5):
OsR498G0613213400.01 OsR498G0816343000.01 OsR498G0917666300.01 OsR498G0917667700.01 OsR498G0917668100.01

MapMan bin: Phytohormone action > signalling peptides > NCRP (non-cysteine-rich-peptide) category > PNP-peptide activity
Identifier: 11.10.1.12
Parent bin: Phytohormone action > signalling peptides > NCRP (non-cysteine-rich-peptide) category
Child terms with annotated genes: Phytohormone action > signalling peptides > NCRP (non-cysteine-rich-peptide) category > PNP-peptide activity > PNP precursor polypeptide (5)
